One subsystem of AGORA2 Bifidobacterium adolescentis ERR2221322, a genome-scale metabolic model of Bifidobacterium adolescentis ERR2221322, version 2.01: 11 reactions and 8 genes.

- N,N-diacetylchitobiose + H2O ⇌ 2 N-acetyl-D-glucosamine in the cytosol. Hexosaminidase (EC 3.2.1.52), encoded by ERR2221322.contigs.RAST.CDS.1124.
- N-acetyl-D-glucosamine + ATP → N-acetyl-D-glucosamine 6-phosphate(2-) + ADP + H+ in the cytosol. N-Acetylglucosamine Kinase (EC 2.7.1.59), no gene assigned.
- N-acetyl-D-glucosamine 6-phosphate(2-) + H2O → Acetate + D-Glucosamine 6-phosphate in the cytosol. N-Acetylglucosamine-6-Phosphate Deacetylase (EC 3.5.1.25), encoded by ERR2221322.contigs.RAST.CDS.108.
- D-Glucosamine 6-phosphate + H2O → D-Fructose 6-phosphate + Ammonium in the cytosol. Glucosamine-6-Phosphate Deaminase (EC 3.5.99.6), no gene assigned.
- D-Fructose 6-phosphate + L-glutamine → D-Glucosamine 6-phosphate + L-glutamate in the cytosol. Glutamine-Fructose-6-Phosphate Transaminase (EC 2.6.1.16), encoded by ERR2221322.contigs.RAST.CDS.1326.
- N-Acetyl-D-glucosamine 1-phosphate + H+ + UTP → Diphosphate + UDP-N-acetyl-alpha-D-glucosamine(2-) in the cytosol. UDP-N-Acetylglucosamine Diphosphorylase (EC 2.7.7.23), encoded by ERR2221322.contigs.RAST.CDS.879 and ERR2221322.contigs.RAST.CDS.879.
- UDP-N-acetyl-alpha-D-glucosamine(2-) ⇌ UDP-N-acetyl-D-mannosamine in the cytosol. UDP-N-acetylglucosamine 2-epimerase (EC 5.1.3.14), no gene assigned.
- UDP-N-acetyl-D-mannosamine + Undecaprenyl diphospho N-acetyl-glucosamine ⇌ N-Acetyl-beta-D-mannosaminyl-1,4-N-acetyl-D- glucosaminyldiphosphoundecaprenol + H+ + UDP in the cytosol. beta-1,4-N-acetylmannosaminyltransferase (EC 2.4.1.187), no gene assigned.
- UDP-N-acetyl-alpha-D-glucosamine(2-) ⇌ UDP-N-acetyl-D-galactosamine(2-) in the cytosol. UDP-N-Acetylglucosamine 4-Epimerase (EC 5.1.3.7), encoded by ERR2221322.contigs.RAST.CDS.1418 or ERR2221322.contigs.RAST.CDS.1416.
- Phosphoenolpyruvate + UDP-N-acetyl-alpha-D-glucosamine(2-) ⇌ phosphate + UDP-N-acetyl-3-O-(1-carboxyvinyl)-D-glucosamine in the cytosol. UDP-N-acetylglucosamine 1-carboxyvinyltransferase (EC 2.5.1.7), encoded by ERR2221322.contigs.RAST.CDS.1632.
- UDP-D-galactose(2-) → UDP-D-galacto-1,4-furanose in the cytosol. UDPgalactopyranose mutase (EC 5.4.99.9), encoded by ERR2221322.contigs.RAST.CDS.1660.

Genes: ERR2221322.contigs.RAST.CDS.108, ERR2221322.contigs.RAST.CDS.1124, ERR2221322.contigs.RAST.CDS.1326, ERR2221322.contigs.RAST.CDS.1418, ERR2221322.contigs.RAST.CDS.1416, ERR2221322.contigs.RAST.CDS.1632, ERR2221322.contigs.RAST.CDS.879, ERR2221322.contigs.RAST.CDS.1660

Subsystem: Aminosugar metabolism